Polyisoprenoid biosynthesis

Organism: Dioscorea rotundata
Source: Plant Reactome R-DRO-1119367; GO: isoprenoid biosynthetic process (GO:0008299)

Inferred computationally, by protein orthology, from the curated rice pathway; names of forms and residue numbers follow that pathway's proteins.

Part of: Secondary metabolism

Steps (the source gives no order):

Reaction 1: isopentenyl-diphosphate delta-isomerase
Equation: IPPP => DMAPP
Compartment: plastid stroma
Catalyst: LOC120270583, isopentenyl-diphosphate delta-isomerase activity (EC 5.3.3.2)
Where:
  IPPP = isopentenyl diphosphate(3-)
  DMAPP = prenyl diphosphate
Follows, from another pathway: 1-hydroxy-2-methyl-2-(E)-butenyl 4-diphosphate+NAD(P)H+H+->delta3-isopentenyl-PP+NAD(P)++H2O (in Methylerythritol phosphate pathway)

Reaction 2: a trans-polyisoprenyln-PP+delta3-isopentenyl-PP->a trans-polyisoprenyln-PP+diphosphate
Equation: a trans-polyisoprenyln-PP + IPPP => a trans-polyisoprenyln-PP + PPi
Compartment: plastid stroma
Catalyst: LOC120251543, transferase activity, transferring alkyl or aryl (other than methyl) groups (EC 2.5, 2.5.1)

Reaction 3: di-trans,poly-cis-decaprenylcistransferase
Equation: a cis,trans-polyisoprenyln-PP + IPPP => a cis,trans-polyisoprenyln-PP + PPi
Compartment: plastid stroma
Catalyst: Homologues of dehydrodolichyl diphosphate synthase (LOC_OS07G41680.1), transferase activity, transferring alkyl or aryl (other than methyl) groups (EC 2.5, 2.5.1)
Where:
  Homologues of dehydrodolichyl diphosphate synthase (LOC_OS07G41680.1) = any of LOC120282249, LOC120273093

Participating genes (4): LOC120251543, LOC120270583, LOC120273093, LOC120282249